One subsystem of EMBL GEMs Chitinophaga jiangningensis DSM 27406, a genome-scale metabolic model of Chitinophaga jiangningensis DSM 27406: 77 reactions and 7 genes.
The model file names no subsystems; reactions are grouped by the subsystem or pathway that their identifiers have in BiGG, VMH, KEGG or MetaCyc, so a group may be only a fragment of its pathway.

1. 3 hydroxyphenylacetic acid transport via diffusion extracellular to periplasm
   3 Hydroxyphenylacetic acid [extracellular space] <-> 3 Hydroxyphenylacetic acid [periplasm]
   Genes: WP_073084000.1 or WP_073086949.1

2. 3-hydroxypropionate transport via diffusion (extracellular to periplasm)
   3-Hydroxypropanoate [extracellular space] <-> 3-Hydroxypropanoate [periplasm]

3. 4-hydroxy-benzyl alcohol transport via diffusion (extracellular to periplasm)
   4-Hydroxy-benzyl alcohol [extracellular space] <-> 4-Hydroxy-benzyl alcohol [periplasm]
   Genes: WP_073081869.1 or WP_073086096.1

4. 5-Dehydro-D-gluconate transport via diffusion (extracellular to periplasm)
   5-Dehydro-D-gluconate [extracellular space] <-> 5-Dehydro-D-gluconate [periplasm]

5. Acetate transport via diffusion (extracellular to periplasm)
   Acetate [extracellular space] <-> Acetate [periplasm]
   Genes: WP_073081869.1 or WP_073086096.1

6. Adenine transport via diffusion (extracellular to periplasm)
   Adenine [extracellular space] <-> Adenine [periplasm]

7. Alpha-ketoglutarate transport via diffusion (extracellular to periplasm)
   2-Oxoglutarate [extracellular space] <-> 2-Oxoglutarate [periplasm]

8. D-alanyl-D-alanine (DalaDala) transport via diffusion (extracellular to periplasm)
   D-Alanyl-D-alanine [extracellular space] <-> D-Alanyl-D-alanine [periplasm]

9. L-asparagine transport via diffusion (extracellular to periplasm)
   L-Asparagine [extracellular space] <-> L-Asparagine [periplasm]

10. Arsenite transport via diffusion (extracellular to periplasm)
   Arsenite [extracellular space] <-> Arsenite [periplasm]

11. Butyrate transport via diffusion (extracellular to periplasm)
   Butyrate (n-C4:0) [extracellular space] <-> Butyrate (n-C4:0) [periplasm]
   Genes: WP_073081869.1 or WP_073086096.1

12. Calcium (Ca+2) transport via diffusion (extracellular to periplasm), EC 3.6.3.8
   Calcium [extracellular space] <-> Calcium [periplasm]
   Genes: WP_073081869.1 or WP_073086096.1

13. Cadmium (Cd+2) transport via diffusion (extracellular to periplasm)
   Cadmium [extracellular space] <-> Cadmium [periplasm]
   Genes: WP_073081869.1 or WP_073086096.1

14. Cellobiose transport transport via diffusion extracellular to periplasm
   Cellobiose [extracellular space] <-> Cellobiose [periplasm]
   Genes: WP_073084000.1 or WP_073086949.1

15. Cellobiose transport via permease
   Cellobiose [periplasm] -> Cellobiose [cytosol]

16. Chloride (Cl-1) transport via diffusion (extracellular to periplasm)
   Chloride [extracellular space] <-> Chloride [periplasm]
   Genes: WP_073081869.1 or WP_073086096.1

17. CO2 transport via diffusion (extracellular to periplasm)
   CO2 [extracellular space] <-> CO2 [periplasm]
   Genes: WP_073081869.1 or WP_073086096.1

18. Cobalt (Co+2) transport via diffusion (extracellular to periplasm)
   Co2+ [extracellular space] <-> Co2+ [periplasm]
   Genes: WP_073081869.1 or WP_073086096.1

19. Copper (Cu+2) transport via diffusion (extracellular to periplasm)
   Cu2+ [extracellular space] <-> Cu2+ [periplasm]
   Genes: WP_073081869.1 or WP_073086096.1

20. Copper (Cu+1) transport via diffusion (extracellular to periplasm)
   Cu+ [extracellular space] <-> Cu+ [periplasm]
   Genes: WP_073081869.1 or WP_073086096.1

21. D-Alanine transport via diffusion (extracellular to periplasm)
   D-Alanine [extracellular space] <-> D-Alanine [periplasm]

22. D-arabinose transport via diffusion (extracellular to periplasm)
   D Arabinose [extracellular space] <-> D Arabinose [periplasm]
   Genes: WP_073084000.1 or WP_073086949.1

23. Ethanol transport via diffusion (extracellular to periplasm)
   Ethanol [extracellular space] <-> Ethanol [periplasm]
   Genes: WP_073081869.1 or WP_073086096.1

24. Iron (II) transport via diffusion (extracellular to periplasm)
   Fe2+ [extracellular space] <-> Fe2+ [periplasm]
   Genes: WP_073081869.1 or WP_073086096.1

25. Iron (III) transport via diffusion (extracellular to periplasm)
   Fe3+ [extracellular space] <-> Fe3+ [periplasm]
   Genes: WP_073081869.1 or WP_073086096.1

26. Formamide transport via diffusion extracellular to periplasm
   Formamide [extracellular space] <-> Formamide [periplasm]
   Genes: WP_073086949.1

27. Formate transport via diffusion (extracellular to periplasm)
   Formate [extracellular space] <-> Formate [periplasm]
   Genes: WP_073081869.1 or WP_073086096.1

28. D-fructose transport via diffusion (extracellular to periplasm)
   D-Fructose [extracellular space] <-> D-Fructose [periplasm]

29. L-fucose transport via diffusion (extracellular to periplasm)
   L-Fucose [extracellular space] <-> L-Fucose [periplasm]

30. D-glucose 1-phosphate transport via diffusion
   D-Glucose 1-phosphate [extracellular space] <-> D-Glucose 1-phosphate [periplasm]

31. D-galactose 1-phosphate transport via diffusion (extracellular to periplasm)
   Alpha-D-Galactose 1-phosphate [extracellular space] <-> Alpha-D-Galactose 1-phosphate [periplasm]

32. L-galactonate transport via diffusion (extracellular to periplasm)
   L-Galactonate [extracellular space] <-> L-Galactonate [periplasm]

33. D-galactose transport via diffusion (extracellular to periplasm)
   D-Galactose [extracellular space] <-> D-Galactose [periplasm]

34. D-galacturonate transport via diffusion (extracellular to periplasm)
   D-Galacturonate [extracellular space] <-> D-Galacturonate [periplasm]
   Genes: WP_073081869.1 or WP_073086096.1

35. D-glucuronat transport via diffusion (extracellular to periplasm)
   D-Glucuronate [extracellular space] <-> D-Glucuronate [periplasm]
   Genes: WP_073081869.1 or WP_073086096.1

36. L-glutamine transport via diffusion (extracellular to periplasm)
   L-Glutamine [extracellular space] <-> L-Glutamine [periplasm]

37. Glycerol transport via diffusion (extracellular to periplasm)
   Glycerol [extracellular space] <-> Glycerol [periplasm]
   Genes: WP_073081869.1 or WP_073086096.1

38. H2O transport via diffusion (extracellular to periplasm)
   H2O [extracellular space] <-> H2O [periplasm]
   Genes: WP_073081869.1 or WP_073086096.1 or WP_073087758.1 or WP_083549156.1 (can also be spontaneous)

39. H2s transport via diffusion (extracellular to periplasm)
   Hydrogen sulfide [extracellular space] <-> Hydrogen sulfide [periplasm]

40. Hydrogen transport via diffusion (extracellular to periplasm)
   H2 [extracellular space] <-> H2 [periplasm]
   Genes: WP_073081869.1 or WP_073086096.1

41. Proton transport via diffusion (extracellular to periplasm)
   H+ [extracellular space] <-> H+ [periplasm]
   Genes: WP_073081869.1 or WP_073086096.1

42. Hypoxanthine transport via diffusion (extracellular to periplasm)
   Hypoxanthine [extracellular space] <-> Hypoxanthine [periplasm]
   Genes: WP_073081869.1 or WP_073086096.1

43. L-idonate transport via diffusion (extracellular to periplasm)
   L-Idonate [extracellular space] <-> L-Idonate [periplasm]

44. L-isoleucine transport via diffusion (extracellular to periplasm)
   L-Isoleucine [extracellular space] <-> L-Isoleucine [periplasm]
   Genes: WP_073081869.1 or WP_073086096.1

45. Inositol transport via diffusion (extracellular to periplasm)
   Myo-Inositol [extracellular space] <-> Myo-Inositol [periplasm]

46. Potassium transport via diffusion (extracellular to periplasm)
   Potassium [extracellular space] <-> Potassium [periplasm]
   Genes: WP_073081869.1 or WP_073086096.1

47. L-alanyl-D-glutamate transport via diffusion (extracellular to periplasm)
   L-alanine-D-glutamate [extracellular space] <-> L-alanine-D-glutamate [periplasm]

48. L-leucine transport via diffusion (extracellular to periplasm)
   L-Leucine [extracellular space] <-> L-Leucine [periplasm]
   Genes: WP_073081869.1 or WP_073086096.1

49. L-Lyxose transport via diffusion (extracellular to periplasm)
   L-Lyxose [extracellular space] <-> L-Lyxose [periplasm]

50. Malate transport via diffusion (extracellular to periplasm)
   L-Malate [extracellular space] <-> L-Malate [periplasm]

51. Melibiose transport via diffusion (extracellular to periplasm)
   Melibiose [extracellular space] <-> Melibiose [periplasm]

52. Methanol transport via diffusion (extracellular to periplasm)
   Methanol [extracellular space] <-> Methanol [periplasm]
   Genes: WP_073081869.1 or WP_073086096.1

53. Magnesium (Mg+2) transport via diffusion (extracellular to periplasm)
   Magnesium [extracellular space] <-> Magnesium [periplasm]
   Genes: WP_073081869.1 or WP_073086096.1

54. Sodium transport via diffusion (extracellular to periplasm)
   Sodium [extracellular space] <-> Sodium [periplasm]
   Genes: WP_073081869.1 or WP_073086096.1

55. Ammonia transport via diffusion (extracellular to periplasm)
   Ammonium [extracellular space] <-> Ammonium [periplasm]
   Genes: WP_073081869.1 or WP_073086096.1 (can also be spontaneous)

56. Nickel transport via diffusion (extracellular to periplasm)
   Nickel [extracellular space] <-> Nickel [periplasm]
   Genes: WP_073081869.1 or WP_073086096.1

57. Nitrite transport via diffusion (extracellular to periplasm)
   Nitrite [extracellular space] <-> Nitrite [periplasm]
   Genes: WP_073081869.1 or WP_073086096.1

58. Nitrate transport via diffusion (extracellular to periplasm)
   Nitrate [extracellular space] <-> Nitrate [periplasm]
   Genes: WP_073081869.1 or WP_073086096.1

59. Oxaloacetate transport via diffusion extracellular to periplasm, EC 5.3.2.2
   Oxaloacetate [extracellular space] <-> Oxaloacetate [periplasm]
   Genes: WP_073086949.1

60. Orotate transport via diffusion (extracellular to periplasm)
   Orotate [extracellular space] <-> Orotate [periplasm]

61. L-phenylalanine transport via diffusion (extracellular to periplasm)
   L-Phenylalanine [extracellular space] <-> L-Phenylalanine [periplasm]

62. Phosphate transport via diffusion (extracellular to periplasm)
   Phosphate [extracellular space] <-> Phosphate [periplasm]
   Genes: WP_073081869.1 or WP_073086096.1

63. Propionate transport via diffusion
   Propionate (n-C3:0) [extracellular space] <-> Propionate (n-C3:0) [periplasm]
   Genes: WP_073081869.1 or WP_073086096.1

64. L-Prolinylglycine transport via diffusion (extracellular to periplasm)
   L-Prolinylglycine [extracellular space] <-> L-Prolinylglycine [periplasm]

65. Pyruvate transport via diffusion (extracellular to periplasm)
   Pyruvate [extracellular space] <-> Pyruvate [periplasm]
   Genes: WP_073081869.1 or WP_073086096.1

66. Raffinose transport transport via diffusion extracellular to periplasm
   Raffinose [extracellular space] <-> Raffinose [periplasm]
   Genes: WP_073084000.1 or WP_073086949.1

67. L-rhamnose transport via diffusion (extracellular to periplasm)
   L-Rhamnose [extracellular space] <-> L-Rhamnose [periplasm]

68. Shikimate transport via diffusion (extracellular to periplasm)
   Shikimate [extracellular space] <-> Shikimate [periplasm]

69. Sulfite transport via diffusion (extracellular to periplasm)
   Sulfite [extracellular space] <-> Sulfite [periplasm]
   Genes: WP_073081869.1 or WP_073086096.1

70. Sulfate transport via diffusion (extracellular to periplasm)
   Sulfate [extracellular space] <-> Sulfate [periplasm]
   Genes: WP_073081869.1 or WP_073086096.1

71. D Tagatose transport via diffusion extracellular to periplasm
   D-Tagatose [extracellular space] <-> D-Tagatose [periplasm]
   Genes: WP_073086949.1

72. Tetrathionate transport via diffusion extracellular to periplasm
   Tetrathionate [extracellular space] <-> Tetrathionate [periplasm]
   Genes: WP_073086949.1

73. L-tryptophan transport via diffusion (extracellular to periplasm)
   L-Tryptophan [extracellular space] <-> L-Tryptophan [periplasm]

74. Thiosulfate transport via diffusion (extracellular to periplasm)
   Thiosulfate [extracellular space] <-> Thiosulfate [periplasm]
   Genes: WP_073081869.1 or WP_073086096.1

75. Urea transport via diffusion (extracellular to periplasm)
   Urea [extracellular space] <-> Urea [periplasm]
   Genes: WP_073085549.1

76. D-xylose transport via diffusion (extracellular to periplasm)
   D-Xylose [extracellular space] <-> D-Xylose [periplasm]

77. Zinc (Zn+2) transport via diffusion (extracellular to periplasm)
   Zinc [extracellular space] <-> Zinc [periplasm]
   Genes: WP_073081869.1 or WP_073086096.1

Genes: WP_073084000.1, WP_073086949.1, WP_073081869.1, WP_073086096.1, WP_073087758.1, WP_083549156.1, WP_073085549.1

Subsystem: Transport, Outer Membrane Porin